Organism: Rattus norvegicus (translated from human by orthology)

Regulation collected from pathway and interaction resources:
- A0A0G2JSI8 regulates transcription of [this gene product] [HTRIdb; PMID 20610535]

Target: A0A8I6A7C6
Identifier: A0A8I6A7C6